Selenocysteinyl-tRNA(Sec) biosynthesis in Malikia spinosa

Class: Aminoacyl-tRNA biosynthesis. Proteins placed by automatic annotation (unreviewed entries).

Sub-pathway: L-seryl-tRNA(Sec) from L-serine and tRNA(Sec)
Step 1 of 1: serine--tRNA ligase (EC 6.1.1.11). Genes: serS (C6P61_02890, A0A2S9KIA0)
  tRNA(Ser) + L-serine + ATP = L-seryl-tRNA(Ser) + AMP + diphosphate + H(+) [RHEA:12292]
  tRNA(Sec) + L-serine + ATP = L-seryl-tRNA(Sec) + AMP + diphosphate + H(+) [RHEA:42580]
